L-phenylalanine degradation VI (Stickland reaction) in Oribacterium sp. NK2B42
Subsystem of Oribacterium_sp._NK2B42_[OrispNK2B42_FD]-draft (thh32/MiMiC2), a genome-scale metabolic model of Oribacterium sp. NK2B42. It holds 3 reactions and 1 gene.

reaction | equation | compartment | EC | gene rule | PMID
rxn00483_c0: L-Tryptophan:2-oxoglutarate aminotransferase | 2-Oxoglutarate + L-Tryptophan <-> L-Glutamate + Indolepyruvate | cytosol | 2.6.1.1, 2.6.1.57, 2.6.1.27 | scaffold00003_147055_145904 | -
rxn00493_c0: L-Phenylalanine:2-oxoglutarate aminotransferase | 2-Oxoglutarate + L-Phenylalanine <-> L-Glutamate + Phenylpyruvate | cytosol | 2.6.1.1, 2.6.1.57, 2.6.1.27 | scaffold00003_147055_145904 | -
rxn01947_c0: 5-Hydroxy-L-tryptophan:2-oxoglutarate aminotransferase | 2-Oxoglutarate + 5-Hydroxy-L-tryptophan <-> L-Glutamate + 5-Hydroxyindolepyruvate | cytosol | 2.6.1.1, 2.6.1.57, 2.6.1.27 | scaffold00003_147055_145904 | -